EMBL GEMs Gemmatimonas phototrophica AP64: Citric Acid Cycle
Organism: Gemmatimonas phototrophica AP64
9 reactions and 9 genes.
The model file names no subsystems; reactions are grouped by the subsystem or pathway that their identifiers have in BiGG, VMH, KEGG or MetaCyc, so a group may be only a fragment of its pathway.

1. Oxoglutarate dehydrogenase (dihydrolipoamide S-succinyltransferase) (AKGDb), EC 2.3.1.61
   CoA + S Succinyldihydrolipoamide => Succinyl-CoA + Dihydrolipoamide  (cytosol)
   Genes: WP_026849389.1 or WP_043580982.1

2. Succinyl-CoA synthetase (ADP-forming) (SUCOAS), EC 6.2.1.5
   ATP + CoA + Succinate <=> ADP + Phosphate + Succinyl-CoA  (cytosol)
   Genes: WP_026850811.1 and WP_026850812.1

3. Fumarase (FUM), EC 4.2.1.2
   Fumarate + H2O <=> L-Malate  (cytosol)
   Genes: WP_026848272.1

4. Malate dehydrogenase (MDH), EC 1.1.1.37
   L-Malate + NAD+ <=> H+ + NADH + Oxaloacetate  (cytosol)
   Genes: WP_026850796.1

5. Citrate synthase (CS), EC 2.3.3.3
   Acetyl-CoA + H2O + Oxaloacetate => Citrate + CoA + H+  (cytosol)
   Genes: WP_053334296.1

6. Aconitase (ACONT), EC 4.2.1.3
   Citrate <=> Isocitrate  (cytosol)
   Genes: WP_026848758.1

7. Aconitase (half-reaction B, Isocitrate hydro-lyase) (ACONTb), EC 4.2.1.3
   Cis-Aconitate + H2O <=> Isocitrate  (cytosol)
   Genes: WP_026848758.1

8. Isocitrate dehydrogenase (NADP) (ICDHyr), EC 1.1.1.42
   Isocitrate + NADP+ <=> 2-Oxoglutarate + CO2 + NADPH  (cytosol)
   Genes: WP_026849612.1

9. Aconitase (half-reaction A, Citrate hydro-lyase) (ACONTa), EC 4.2.1.3
   Citrate <=> Cis-Aconitate + H2O  (cytosol)
   Genes: WP_026848758.1